One subsystem of AGORA2 Bacillus licheniformis ERR2230107, a genome-scale metabolic model of Bacillus licheniformis ERR2230107, version 2.01: 12 reactions and 14 genes.

- ATP + 5-Phospho-alpha-D-ribose 1-diphosphate => Diphosphate + 1-(5-Phosphoribosyl)-ATP in the cytosol. ATP phosphoribosyltransferase (EC 2.4.2.17), encoded by ERR2230107.contigs.RAST.CDS.3365 or (ERR2230107.contigs.RAST.CDS.3366 and unknown gene). MetaNetX MNXR68424.
- H2O + 1-(5-Phosphoribosyl)-ATP => H+ + Diphosphate + 1-(5-Phosphoribosyl)-AMP in the cytosol. phosphoribosyl-ATP pyrophosphatase (EC 3.6.1.31), encoded by ERR2230107.contigs.RAST.CDS.3359 and ERR2230107.contigs.RAST.CDS.3359. MetaNetX MNXR4426.
- H2O + 1-(5-Phosphoribosyl)-AMP => 1-(5-Phosphoribosyl)-5-[(5-phosphoribosylamino)methylideneamino]imidazole-4-carboxamide in the cytosol. phosphoribosyl-AMP cyclohydrolase (EC 3.5.4.19), encoded by ERR2230107.contigs.RAST.CDS.3359 and ERR2230107.contigs.RAST.CDS.3359. MetaNetX MNXR4424.
- 1-(5-Phosphoribosyl)-5-[(5-phosphoribosylamino)methylideneamino]imidazole-4-carboxamide <=> 5-[(5-phospho-1-deoxyribulos-1-ylamino)methylideneamino]-1-(5-phosphoribosyl)imidazole-4-carboxamide in the cytosol. 1-(5-phosphoribosyl)-5-[(5-phosphoribosylamino)methylideneamino)imidazole-4-carboxamide isomerase (EC 5.3.1.16), encoded by ERR2230107.contigs.RAST.CDS.3361. MetaNetX MNXR4439.
- L-glutamine + 5-[(5-phospho-1-deoxyribulos-1-ylamino)methylideneamino]-1-(5-phosphoribosyl)imidazole-4-carboxamide => 5-Amino-1-(5-Phospho-D-ribosyl)imidazole-4-carboxamide + D-erythro-1-(Imidazol-4-yl)glycerol 3-phosphate + L-glutamate + H+ in the cytosol. Imidazole-glycerol-3-phosphate synthase (EC 2.4.2.-), encoded by ERR2230107.contigs.RAST.CDS.3360 and ERR2230107.contigs.RAST.CDS.3362. MetaNetX MNXR31741.
- D-erythro-1-(Imidazol-4-yl)glycerol 3-phosphate => H2O + 3-(Imidazol-4-yl)-2-oxopropyl phosphate in the cytosol. imidazoleglycerol-phosphate dehydratase (EC 4.2.1.19), encoded by ERR2230107.contigs.RAST.CDS.3363. MetaNetX MNXR3090.
- 2-Oxoglutarate + L-Histidinol phosphate <=> L-glutamate + 3-(Imidazol-4-yl)-2-oxopropyl phosphate in the cytosol. Histidinol-phosphate aminotransferase (EC 2.6.1.9), encoded by ERR2230107.contigs.RAST.CDS.3090 and ERR2230107.contigs.RAST.CDS.3090. MetaNetX MNXR31722.
- H2O + L-Histidinol phosphate => L-Histidinol + phosphate in the cytosol. histidinol-phosphatase (EC 3.1.3.15), encoded by ERR2230107.contigs.RAST.CDS.1303. MetaNetX MNXR2969.
- L-Histidinol + NAD+ <=> H+ + L-Histidinal + NADH in the cytosol. L-histidinol:NAD+ oxidoreductase, encoded by ERR2230107.contigs.RAST.CDS.3364. MetaNetX MNXR58251.
- H2O + L-Histidinal + NAD+ => 2 H+ + L-histidine + NADH in the cytosol. L-histidinal:NAD+ oxidoreductase, encoded by ERR2230107.contigs.RAST.CDS.3364. MetaNetX MNXR59227.
- H2O + imidazole-4-acetaldehyde + NAD+ => 2 H+ + imidazol-4-ylacetate + NADH in the cytosol. Imidazole Acetaldeyde Dehydrogenase (EC 1.2.1.3), encoded by ERR2230107.contigs.RAST.CDS.3662 or ERR2230107.contigs.RAST.CDS.2675 or ERR2230107.contigs.RAST.CDS.2925. Rhea 31062; KEGG R04065; MetaNetX MNXR95745.
- H2O + Indole-3-acetamide => indole-3-acetate + Ammonium in the cytosol. iad[c] amidohydrolase (EC 3.5.1.4), encoded by ERR2230107.contigs.RAST.CDS.4273. MetaNetX MNXR81679.

Genes: ERR2230107.contigs.RAST.CDS.3365, ERR2230107.contigs.RAST.CDS.3366, ERR2230107.contigs.RAST.CDS.3364, ERR2230107.contigs.RAST.CDS.1303, ERR2230107.contigs.RAST.CDS.3090, ERR2230107.contigs.RAST.CDS.3360, ERR2230107.contigs.RAST.CDS.3362, ERR2230107.contigs.RAST.CDS.3363, ERR2230107.contigs.RAST.CDS.3662, ERR2230107.contigs.RAST.CDS.2675, ERR2230107.contigs.RAST.CDS.2925, ERR2230107.contigs.RAST.CDS.4273, ERR2230107.contigs.RAST.CDS.3359, ERR2230107.contigs.RAST.CDS.3361

Subsystem: Histidine metabolism